A KEGG organism pathway
Organism: Nocardioides anomalus (Prokaryotes > Bacteria > Actinomycetota > Nocardioides)
Genes are placed on KEGG's reference pathway by orthology. The organism may not use every step.
Only part of this genome's gene assignments is listed here.

[Reaction sequence 1 (genes listed for only part of it)]
1. D-Glucose 1-phosphate => dTDP-glucose. dTTP + D-Glucose 1-phosphate <=> Diphosphate + dTDP-glucose (R02328, EC 2.7.7.24). Catalysed by glucose-1-phosphate thymidylyltransferase: rfbA (G5V58_19450).
2. dTDP-glucose => dTDP-4-oxo-6-deoxy-D-glucose. dTDP-glucose <=> dTDP-4-oxo-6-deoxy-D-glucose + H2O (R06513, EC 4.2.1.46). Catalysed by dTDP-glucose 4,6-dehydratase: rfbB (G5V58_19455).
3. dTDP-4-oxo-6-deoxy-D-glucose => dTDP-4-dehydro-beta-L-rhamnose. Reaction R06514.
4. dTDP-4-dehydro-beta-L-rhamnose => dTDP-L-rhamnose. Reaction R02777.

[Further reactions]
* dTDP-6-deoxy-beta-L-talose <=> dTDP-L-rhamnose (R10279, EC 5.1.3.25). Catalysed by dTDP-L-rhamnose 4-epimerase: G5V58_08635, G5V58_20255.

This pathway is Polyketide sugar unit biosynthesis - Nocardioides anomalus.
KEGG pathway nano00523
Class: Metabolism > Metabolism of terpenoids and polyketides
